UDP-N-acetyl-alpha-D-glucosamine biosynthesis in Rugamonas apoptosis

Class: Nucleotide-sugar biosynthesis. Proteins placed by automatic annotation (unreviewed entries).

Sub-pathway: UDP-N-acetyl-alpha-D-glucosamine from N-acetyl-alpha-D-glucosamine 1-phosphate
Step 1 of 1: UDP-N-acetylglucosamine diphosphorylase (EC 2.7.7.23); glucosamine-1-phosphate N-acetyltransferase (EC 2.3.1.157). Genes: glmU (H3H39_02470, A0A7W2F6B5)
  N-acetyl-alpha-D-glucosamine 1-phosphate + UTP + H(+) = UDP-N-acetyl-alpha-D-glucosamine + diphosphate [RHEA:13509]
  alpha-D-glucosamine 1-phosphate + acetyl-CoA = N-acetyl-alpha-D-glucosamine 1-phosphate + CoA + H(+) [RHEA:13725]
